Organism: Vanilla planifolia
Source: MapMan bin assignment (PLAZA 5.0)

Genes assigned to this bin (2):
- HPP92_008421
- HPP92_008425

MapMan bin: Protein homeostasis > autophagy > phagophore expansion > membrane shuttling > ATG9-2-18 membrane-recruiting complex > component ATG9
Identifier: 19.3.3.5.1.1
Parent bin: Protein homeostasis > autophagy > phagophore expansion > membrane shuttling > ATG9-2-18 membrane-recruiting complex
